Pathway: Aminoacyl-tRNA biosynthesis - Leptospira santarosai
KEGG pathway lst00970
Organism: Leptospira santarosai (Prokaryotes > Bacteria > Spirochaetota > Leptospira)
The steps and any description are KEGG's general ones. This genome's genes are matched to them by orthology.
Class: Genetic Information Processing > Translation

Reactions:
- L-Tyrosine => L-Tyrosyl-tRNA(Tyr). ATP + L-Tyrosine + tRNA(Tyr) <=> AMP + Diphosphate + L-Tyrosyl-tRNA(Tyr) (R02918, EC 6.1.1.1). Catalysed by tyrosyl-tRNA synthetase: LSS_13614.
- L-Alanine => L-Alanyl-tRNA. ATP + L-Alanine + tRNA(Ala) <=> AMP + Diphosphate + L-Alanyl-tRNA (R03038, EC 6.1.1.7). Catalysed by alanyl-tRNA synthetase: LSS_15671.
- L-Arginine => L-Arginyl-tRNA(Arg). ATP + L-Arginine + tRNA(Arg) <=> AMP + Diphosphate + L-Arginyl-tRNA(Arg) (R03646, EC 6.1.1.19). Catalysed by arginyl-tRNA synthetase: LSS_16940.
- L-Asparagine => L-Asparaginyl-tRNA(Asn). ATP + L-Asparagine + tRNA(Asn) <=> AMP + Diphosphate + L-Asparaginyl-tRNA(Asn) (R03648, EC 6.1.1.22). Catalysed by asparaginyl-tRNA synthetase: asnC (LSS_18928).
- L-Asparaginyl-tRNA(Asn) => L-Aspartyl-tRNA(Asn). L-Asparaginyl-tRNA(Asn) + L-Glutamate + Orthophosphate + ADP <=> L-Aspartyl-tRNA(Asn) + L-Glutamine + ATP + H2O (R04212, EC 6.3.5.6). Catalysed by aspartyl-tRNA(Asn)/glutamyl-tRNA(Gln) amidotransferase subunit A: LSS_11965; aspartyl-tRNA(Asn)/glutamyl-tRNA(Gln) amidotransferase subunit B: LSS_07919; aspartyl-tRNA(Asn)/glutamyl-tRNA(Gln) amidotransferase subunit C: LSS_11960.
- L-Cysteine => L-Cysteinyl-tRNA(Cys). ATP + L-Cysteine + tRNA(Cys) <=> AMP + Diphosphate + L-Cysteinyl-tRNA(Cys) (R03650, EC 6.1.1.16). Catalysed by cysteinyl-tRNA synthetase: LSS_18913.
- L-Glutamate => L-Glutamyl-tRNA(Gln). ATP + L-Glutamate + tRNA(Gln) <=> AMP + Diphosphate + L-Glutamyl-tRNA(Gln) (R03651, EC 6.1.1.24). Catalysed by nondiscriminating glutamyl-tRNA synthetase: LSS_08084.
- Glutaminyl-tRNA => L-Glutamyl-tRNA(Gln). Glutaminyl-tRNA + L-Glutamate + Orthophosphate + ADP <=> L-Glutamyl-tRNA(Gln) + L-Glutamine + ATP + H2O (R03905, EC 6.3.5.7). Catalysed by aspartyl-tRNA(Asn)/glutamyl-tRNA(Gln) amidotransferase subunit A: LSS_11965; aspartyl-tRNA(Asn)/glutamyl-tRNA(Gln) amidotransferase subunit B: LSS_07919; aspartyl-tRNA(Asn)/glutamyl-tRNA(Gln) amidotransferase subunit C: LSS_11960.
- Glycine => Glycyl-tRNA(Gly). ATP + Glycine + tRNA(Gly) <=> AMP + Diphosphate + Glycyl-tRNA(Gly) (R03654, EC 6.1.1.14). Catalysed by glycyl-tRNA synthetase: LSS_16346.
- L-Histidine => L-Histidyl-tRNA(His). ATP + L-Histidine + tRNA(His) <=> AMP + Diphosphate + L-Histidyl-tRNA(His) (R03655, EC 6.1.1.21). Catalysed by histidyl-tRNA synthetase: LSS_14361.
- L-Isoleucine => L-Isoleucyl-tRNA(Ile). ATP + L-Isoleucine + tRNA(Ile) <=> AMP + Diphosphate + L-Isoleucyl-tRNA(Ile) (R03656, EC 6.1.1.5). Catalysed by isoleucyl-tRNA synthetase: LSS_15736.
- L-Leucine => L-Leucyl-tRNA. ATP + L-Leucine + tRNA(Leu) <=> AMP + Diphosphate + L-Leucyl-tRNA (R03657, EC 6.1.1.4). Catalysed by leucyl-tRNA synthetase: LSS_00405.
- L-Lysine => L-Lysyl-tRNA. ATP + L-Lysine + tRNA(Lys) <=> AMP + Diphosphate + L-Lysyl-tRNA (R03658, EC 6.1.1.6). Catalysed by lysyl-tRNA synthetase, class II: LSS_12402.
- L-Methionine => L-Methionyl-tRNA. ATP + L-Methionine + tRNA(Met) <=> AMP + Diphosphate + L-Methionyl-tRNA (R03659, EC 6.1.1.10). Catalysed by methionyl-tRNA synthetase: metG (LSS_20127).
- L-Methionyl-tRNA + 10-Formyltetrahydrofolate <=> Tetrahydrofolate + N-Formylmethionyl-tRNA (R03940, EC 2.1.2.9). Catalysed by methionyl-tRNA formyltransferase: LSS_10913, LSS_19368.
- L-Phenylalanine => L-Phenylalanyl-tRNA(Phe). ATP + L-Phenylalanine + tRNA(Phe) <=> AMP + Diphosphate + L-Phenylalanyl-tRNA(Phe) (R03660, EC 6.1.1.20). Catalysed by phenylalanyl-tRNA synthetase alpha chain: LSS_06215; phenylalanyl-tRNA synthetase beta chain: LSS_10148.
- L-Proline => L-Prolyl-tRNA(Pro). ATP + L-Proline + tRNA(Pro) <=> AMP + Diphosphate + L-Prolyl-tRNA(Pro) (R03661, EC 6.1.1.15). Catalysed by prolyl-tRNA synthetase: LSS_14079.
- L-Serine => L-Seryl-tRNA(Ser). ATP + L-Serine + tRNA(Ser) <=> AMP + Diphosphate + L-Seryl-tRNA(Ser) (R03662, EC 6.1.1.11). Catalysed by seryl-tRNA synthetase: LSS_18354.
- L-Threonine => L-Threonyl-tRNA(Thr). ATP + L-Threonine + tRNA(Thr) <=> AMP + Diphosphate + L-Threonyl-tRNA(Thr) (R03663, EC 6.1.1.3). Catalysed by threonyl-tRNA synthetase: LSS_03064.
- L-Tryptophan => L-Tryptophanyl-tRNA(Trp). ATP + L-Tryptophan + tRNA(Trp) <=> AMP + Diphosphate + L-Tryptophanyl-tRNA(Trp) (R03664, EC 6.1.1.2). Catalysed by tryptophanyl-tRNA synthetase: LSS_06474.
- L-Valine => L-Valyl-tRNA(Val). ATP + L-Valine + tRNA(Val) <=> AMP + Diphosphate + L-Valyl-tRNA(Val) (R03665, EC 6.1.1.9). Catalysed by valyl-tRNA synthetase: valS (LSS_17555).
- L-Aspartate => L-Aspartyl-tRNA(Asp). tRNA(Asp) + L-Aspartate + ATP <=> L-Aspartyl-tRNA(Asp) + Diphosphate + AMP (R05577, EC 6.1.1.12). Catalysed by aspartyl-tRNA synthetase: aspS (LSS_16895).
- L-Glutamate => L-Glutamyl-tRNA(Glu). tRNA(Glu) + L-Glutamate + ATP <=> L-Glutamyl-tRNA(Glu) + Diphosphate + AMP (R05578, EC 6.1.1.17, 6.1.1.24). Catalysed by glutamyl-tRNA synthetase: LSS_08084.
- L-Serine => L-Seryl-tRNA(Sec). ATP + L-Serine + tRNA(Sec) <=> AMP + Diphosphate + L-Seryl-tRNA(Sec) (R08218, EC 6.1.1.11). Catalysed by seryl-tRNA synthetase: LSS_18354.

Other genes on the map:
- LSS_t04387: tRNA-Ala [K14218]
- LSS_t11075: tRNA-Ala [K14218]
- LSS_t04383: tRNA-Arg [K14219]
- LSS_t04391: tRNA-Arg [K14219]
- LSS_t14281: tRNA-Arg [K14219]
- LSS_t14568: tRNA-Arg [K14219]
- LSS_t19545: tRNA-Asn [K14220]
- LSS_t16833: tRNA-Asp [K14221]
- LSS_t09566: tRNA-Cys [K14222]
- LSS_t19927: tRNA-Gln [K14223]
- LSS_t01245: tRNA-Glu [K14224]
- LSS_23110: tRNA-Gly [K14225]
- LSS_t11987: tRNA-Gly [K14225]
- LSS_t18468: tRNA-Gly [K14225]
- LSS_t04385: tRNA-His [K14226]
- LSS_t04389: tRNA-Ile [K14227]
- LSS_t05790: tRNA-Leu [K14228]
- LSS_t06457: tRNA-Leu [K14228]
- LSS_t09568: tRNA-Leu [K14228]
- LSS_t14841: tRNA-Leu [K14228]
- LSS_t16835: tRNA-Leu [K14228]
- LSS_t01243: tRNA-Lys [K14229]
- LSS_t02339: tRNA-Met [K14230]
- LSS_t12459: tRNA-Met [K14230]
- LSS_t14839: tRNA-Met [K14230]
- LSS_t01241: tRNA-Phe [K14231]
- LSS_t04381: tRNA-Pro [K14232]
- LSS_t20261: tRNA-Pro [K14232]
- LSS_t14570: tRNA-Ser [K14233]
- LSS_t14572: tRNA-Ser [K14233]
- LSS_t18466: tRNA-Ser [K14233]
- LSS_t00904: tRNA-Thr [K14234]
- LSS_t06459: tRNA-Thr [K14234]
- LSS_t17944: tRNA-Thr [K14234]
- LSS_t17942: tRNA-Trp [K14235]
- LSS_t00902: tRNA-Tyr [K14236]
- LSS_t01247: tRNA-Val [K14237]
- LSS_t20134: tRNA-Val [K14237]
